Biotin biosynthesis in Actinomadura macrotermitis

Class: Cofactor biosynthesis. Proteins placed by automatic annotation (unreviewed entries).

Sub-pathway: 7,8-diaminononanoate from 8-amino-7-oxononanoate (SAM route)
Step 1 of 1: adenosylmethionine--8-amino-7-oxononanoate transaminase (EC 2.6.1.62). Genes: bioA (ACRB68_33780, A0A7K0BVV1)
  (8S)-8-amino-7-oxononanoate + S-adenosyl-L-methionine = S-adenosyl-4-methylsulfanyl-2-oxobutanoate + (7R,8S)-7,8-diammoniononanoate [RHEA:16861]

Sub-pathway: biotin from 7,8-diaminononanoate
Step 1 of 2: dethiobiotin synthase (EC 6.3.3.3). Genes: bioD (ACRB68_14440, A0A7K0BR65)
  (7R,8S)-7,8-diammoniononanoate + CO2 + ATP = (4R,5S)-dethiobiotin + ADP + phosphate + 3 H(+) [RHEA:15805]
Step 2 of 2: biotin synthase (EC 2.8.1.6). Genes: bioB (ACRB68_14430, A0A7K0BQH1)
  (4R,5S)-dethiobiotin + (sulfur carrier)-SH + 2 reduced [2Fe-2S]-[ferredoxin] + 2 S-adenosyl-L-methionine = (sulfur carrier)-H + biotin + 2 5'-deoxyadenosine + 2 L-methionine + 2 oxidized [2Fe-2S]-[ferredoxin] [RHEA:22060]
